Organism: Magnolia biondii
Source: MapMan bin assignment (PLAZA 5.0)

Genes assigned to this bin (1):
- MBI07_g27257_MAGBIO

MapMan bin: Cell cycle organisation > DNA replication > elongation > DNA polymerase alpha complex > primase component POLA4
Identifier: 13.2.3.1.4
Parent bin: Cell cycle organisation > DNA replication > elongation > DNA polymerase alpha complex
